Lipoprotein biosynthesis (diacylglyceryl transfer) in Saccharomonospora cyanea NA-134

Class: Protein modification. Proteins placed by automatic annotation (unreviewed entries).

Member: phosphatidylglycerol--prolipoprotein diacylglyceryl transferase (EC 2.5.1.145). Genes: lgt (SaccyDRAFT_3692, H5XEP0)
  L-cysteinyl-[prolipoprotein] + a 1,2-diacyl-sn-glycero-3-phospho-(1'-sn-glycerol) = an S-1,2-diacyl-sn-glyceryl-L-cysteinyl-[prolipoprotein] + sn-glycerol 1-phosphate + H(+) [RHEA:56712]
